Phenylalanine, tyrosine and tryptophan biosynthesis in Homo sapiens (part 1 of 2)
Subsystem of ecHepG2_batch (ecModels, ecHepG2), a genome-scale metabolic model of Homo sapiens. It holds 260 reactions and 65 genes.

1. (No1)
   O2 [cytosol] + phenylalanine [cytosol] + tetrahydrobiopterin [cytosol] + 4.2215e-05 prot_P00439 [extracellular] -> dihydrobiopterin [cytosol] + H2O [cytosol] + tyrosine [cytosol]
   Genes: PAH

2. (arm)
   AKG + tyrosine -> pmet_HMR_6768  (cytosol)
   Genes: GOT1 or GOT2 or TAT

3. (No1)
   8.6266e-07 prot_P17174 [extracellular] + pmet_HMR_6768 [cytosol] -> 4-hydroxyphenylpyruvate [cytosol] + glutamate [cytosol]
   Genes: GOT1

4. (R)-4-Hydroxyphenyllactate Dehydrogenase, EC 1.1.1.222, 1.1.1.237
   4-hydroxyphenylpyruvate + H+ + NADH -> 4-hydroxyphenyllactate + NAD+  (cytosol)

5. HMR_6783
   4-hydroxyphenyllactate + H2O -> 4-coumarate + 4 H+  (cytosol)

6. HMR_6784, EC 6.2.1.12
   4-coumarate + ATP + CoA -> 4-coumaroyl-CoA + AMP + PPi  (cytosol)

7. HMR 6785
   4-coumaroyl-CoA + CoA + H2O + NAD+ -> 4-hydroxybenzoyl-CoA + acetyl-CoA + H+ + NADH  (cytosol)

8. 4-Hydroxybenzoyl Coenzyme A Hydrolase, EC 3.1.2.23
   4-hydroxybenzoyl-CoA + H2O -> 4-hydroxybenzoate + CoA  (cytosol)

9. (No1)
   4-hydroxyphenylpyruvate [cytosol] + O2 [cytosol] + 0.00012626 prot_P32754 [extracellular] -> CO2 [cytosol] + homogentisate [cytosol]
   Genes: HPD

10. (No1)
   homogentisate [cytosol] + O2 [cytosol] + 4.32e-06 prot_Q93099 [extracellular] -> 4-maleylacetoacetate [cytosol]
   Genes: HGD

11. (No1)
   4-maleylacetoacetate [cytosol] + 5.9866e-07 prot_O43708 [extracellular] -> fumarylacetoacetate [cytosol]
   Genes: GSTZ1

12. (No1)
   fumarylacetoacetate [cytosol] + H2O [cytosol] + 1.2889e-07 prot_P16930 [extracellular] -> acetoacetate [cytosol] + fumarate [cytosol]
   Genes: FAH

13. (arm)
   4-hydroxy-2-quinolinecarboxylic acid + glutamate + H2O -> pmet_HMR_4222  (cytosol)
   Genes: AADAT or KYAT3 or KYAT1

14. (No1)
   6.3131e-07 prot_Q8N5Z0 [extracellular] + pmet_HMR_4222 [cytosol] -> AKG [cytosol] + kynurenine [cytosol]
   Genes: AADAT

15. (arm)
   3-hydroxy-L-kynurenine + AKG -> pmet_HMR_4244  (cytosol)
   Genes: AADAT or KYAT3 or KYAT1

16. (No1)
   6.3131e-07 prot_Q8N5Z0 [extracellular] + pmet_HMR_4244 [cytosol] -> 4-(2-amino-3-hydroxyphenyl)-2,4-dioxobutanoate [cytosol] + glutamate [cytosol]
   Genes: AADAT

17. (reversible) (arm)
   glutamate + H2O + xanthurenate -> pmet_HMR_4246_REV  (cytosol)
   Genes: AADAT or KYAT3 or KYAT1

18. (reversible) (No1)
   6.3131e-07 prot_Q8N5Z0 [extracellular] + pmet_HMR_4246_REV [cytosol] -> 3-hydroxy-L-kynurenine [cytosol] + AKG [cytosol]
   Genes: AADAT

19. (No1)
   3-hydroxy-L-kynurenine [cytosol] + H2O [cytosol] + 7.9365e-05 prot_Q16719 [extracellular] -> 3-hydroxyanthranilate [cytosol] + alanine [cytosol]
   Genes: KYNU

20. (arm)
   3-hydroxy-L-kynurenine + AKG -> pmet_HMR_4246  (cytosol)
   Genes: AADAT or KYAT3 or KYAT1

21. (No1)
   6.3131e-07 prot_Q8N5Z0 [extracellular] + pmet_HMR_4246 [cytosol] -> glutamate [cytosol] + H2O [cytosol] + xanthurenate [cytosol]
   Genes: AADAT

22. (No2)
   2.2474e-07 prot_Q6YP21 [extracellular] + pmet_HMR_4246 [cytosol] -> glutamate [cytosol] + H2O [cytosol] + xanthurenate [cytosol]
   Genes: KYAT3

23. (No3)
   6.3131e-07 prot_Q16773 [extracellular] + pmet_HMR_4246 [cytosol] -> glutamate [cytosol] + H2O [cytosol] + xanthurenate [cytosol]
   Genes: KYAT1

24. (reversible) (arm)
   AKG + kynurenine -> pmet_HMR_4222_REV  (cytosol)
   Genes: AADAT or KYAT3 or KYAT1

25. (reversible) (No1)
   6.3131e-07 prot_Q8N5Z0 [extracellular] + pmet_HMR_4222_REV [cytosol] -> 4-hydroxy-2-quinolinecarboxylic acid [cytosol] + glutamate [cytosol] + H2O [cytosol]
   Genes: AADAT

26. (reversible) (No2)
   6.3131e-07 prot_Q6YP21 [extracellular] + pmet_HMR_4222_REV [cytosol] -> 4-hydroxy-2-quinolinecarboxylic acid [cytosol] + glutamate [cytosol] + H2O [cytosol]
   Genes: KYAT3

27. (reversible) (No3)
   6.3131e-07 prot_Q16773 [extracellular] + pmet_HMR_4222_REV [cytosol] -> 4-hydroxy-2-quinolinecarboxylic acid [cytosol] + glutamate [cytosol] + H2O [cytosol]
   Genes: KYAT1

28. (reversible) (No2)
   2.2474e-07 prot_Q6YP21 [extracellular] + pmet_HMR_4246_REV [cytosol] -> 3-hydroxy-L-kynurenine [cytosol] + AKG [cytosol]
   Genes: KYAT3

29. (reversible) (No3)
   6.3131e-07 prot_Q16773 [extracellular] + pmet_HMR_4246_REV [cytosol] -> 3-hydroxy-L-kynurenine [cytosol] + AKG [cytosol]
   Genes: KYAT1

30. (No2)
   2.2474e-07 prot_Q6YP21 [extracellular] + pmet_HMR_4244 [cytosol] -> 4-(2-amino-3-hydroxyphenyl)-2,4-dioxobutanoate [cytosol] + glutamate [cytosol]
   Genes: KYAT3

31. (No3)
   6.3131e-07 prot_Q16773 [extracellular] + pmet_HMR_4244 [cytosol] -> 4-(2-amino-3-hydroxyphenyl)-2,4-dioxobutanoate [cytosol] + glutamate [cytosol]
   Genes: KYAT1

32. (No2)
   2.2474e-07 prot_Q6YP21 [extracellular] + pmet_HMR_4222 [cytosol] -> AKG [cytosol] + kynurenine [cytosol]
   Genes: KYAT3

33. (No3)
   6.3131e-07 prot_Q16773 [extracellular] + pmet_HMR_4222 [cytosol] -> AKG [cytosol] + kynurenine [cytosol]
   Genes: KYAT1

34. (No2)
   6.3131e-07 prot_P00505 [extracellular] + pmet_HMR_6768 [cytosol] -> 4-hydroxyphenylpyruvate [cytosol] + glutamate [cytosol]
   Genes: GOT2

35. (No3)
   3.3467e-06 prot_P17735 [extracellular] + pmet_HMR_6768 [cytosol] -> 4-hydroxyphenylpyruvate [cytosol] + glutamate [cytosol]
   Genes: TAT

36. (No1)
   tyrosine [cytosol] + 0.00011201 prot_P20711 [extracellular] -> CO2 [cytosol] + tyramine [cytosol]
   Genes: DDC

37. (arm)
   SAM + tyramine -> pmet_HMR_6788  (cytosol)
   Genes: COMT or LRRC51

38. (No1)
   0.00028058 prot_P21964 [extracellular] + pmet_HMR_6788 [cytosol] -> N-methyltyramine [cytosol] + SAH [cytosol]
   Genes: COMT

39. (No2)
   0.00028058 prot_Q8WZ04 [extracellular] + pmet_HMR_6788 [cytosol] -> N-methyltyramine [cytosol] + SAH [cytosol]
   Genes: LRRC51

40. (arm)
   H2O + O2 + tyramine -> pmet_HMR_6789  (cytosol)
   Genes: MAOB or AOC3 or MAOA

41. (No1)
   5.2411e-05 prot_P27338 [extracellular] + pmet_HMR_6789 [cytosol] -> 4-hydroxyphenylacetaldehyde [cytosol] + H2O2 [cytosol] + NH3 [cytosol]
   Genes: MAOB

42. (arm)
   4-hydroxyphenylacetaldehyde + H2O + NAD+ -> pmet_HMR_6790  (cytosol)
   Genes: ALDH3B1 or ALDH3A1

43. (No1)
   6.132e-06 prot_P43353 [extracellular] + pmet_HMR_6790 [cytosol] -> 4-hydroxyphenylacetate [cytosol] + H+ [cytosol] + NADH [cytosol]
   Genes: ALDH3B1

44. (No2)
   6.132e-06 prot_P30838 [extracellular] + pmet_HMR_6790 [cytosol] -> 4-hydroxyphenylacetate [cytosol] + H+ [cytosol] + NADH [cytosol]
   Genes: ALDH3A1

45. (arm)
   4-hydroxyphenylacetaldehyde + H2O + NADP+ -> pmet_HMR_6791  (cytosol)
   Genes: ALDH3B1 or ALDH3A1

46. (No1)
   7.1592e-06 prot_P43353 [extracellular] + pmet_HMR_6791 [cytosol] -> 4-hydroxyphenylacetate [cytosol] + H+ [cytosol] + NADPH [cytosol]
   Genes: ALDH3B1

47. (No2)
   7.1592e-06 prot_P30838 [extracellular] + pmet_HMR_6791 [cytosol] -> 4-hydroxyphenylacetate [cytosol] + H+ [cytosol] + NADPH [cytosol]
   Genes: ALDH3A1

48. (No2)
   2.5253e-06 prot_Q16853 [extracellular] + pmet_HMR_6789 [cytosol] -> 4-hydroxyphenylacetaldehyde [cytosol] + H2O2 [cytosol] + NH3 [cytosol]
   Genes: AOC3

49. (No3)
   5.2411e-05 prot_P21397 [extracellular] + pmet_HMR_6789 [cytosol] -> 4-hydroxyphenylacetaldehyde [cytosol] + H2O2 [cytosol] + NH3 [cytosol]
   Genes: MAOA

50. (arm)
   O2 + tryptophan -> pmet_HMR_4214  (cytosol)
   Genes: IDO1 or TDO2 or IDO2

51. (No1)
   pmet_HMR_4214 [cytosol] + 9.5785e-05 prot_P14902 [extracellular] -> L-formylkynurenine [cytosol]
   Genes: IDO1

52. (No1)
   H2O [cytosol] + L-formylkynurenine [cytosol] + 1.0522e-05 prot_Q63HM1 [extracellular] -> formate [cytosol] + kynurenine [cytosol]
   Genes: AFMID

53. (No2)
   pmet_HMR_4214 [cytosol] + 7.8468e-06 prot_P48775 [extracellular] -> L-formylkynurenine [cytosol]
   Genes: TDO2

54. (No3)
   pmet_HMR_4214 [cytosol] + 2.1204e-05 prot_Q6ZQW0 [extracellular] -> L-formylkynurenine [cytosol]
   Genes: IDO2

55. (No1)
   glutaryl-CoA [mitochondria] + ubiquinone [mitochondria] + 2.1044e-05 prot_Q92947 [extracellular] -> CO2 [mitochondria] + crotonyl-CoA [mitochondria] + ubiquinol [mitochondria]
   Genes: GCDH

56. (No1)
   FAD [mitochondria] + glutaryl-CoA [mitochondria] + 2.1044e-05 prot_Q92947 [extracellular] -> CO2 [mitochondria] + crotonyl-CoA [mitochondria] + FADH2 [mitochondria]
   Genes: GCDH

57. (No1)
   tryptophan [cytosol] + 0.00011201 prot_P20711 [extracellular] -> CO2 [cytosol] + tryptamine [cytosol]
   Genes: DDC

58. (arm)
   H2O + O2 + tryptamine -> pmet_HMR_6713  (cytosol)
   Genes: MAOB or MAOA

59. (No1)
   7.9365e-05 prot_P27338 [extracellular] + pmet_HMR_6713 [cytosol] -> H2O2 [cytosol] + indole-3-acetaldehyde [cytosol] + NH3 [cytosol]
   Genes: MAOB

60. (arm)
   H2O + indole-3-acetaldehyde + NAD+ -> pmet_HMR_6714  (cytosol)
   Genes: ALDH3A2 or ALDH2 or ALDH1B1 or ALDH9A1 or ALDH7A1

61. (No1)
   2.4582e-05 prot_P51648 [extracellular] + pmet_HMR_6714 [cytosol] -> H+ [cytosol] + indoleacetate [cytosol] + NADH [cytosol]
   Genes: ALDH3A2

62. (arm)
   indoleacetate + SAM -> pmet_HMR_6715  (cytosol)
   Genes: COMT or LRRC51

63. (No1)
   pmet_HMR_6715 [cytosol] + 0.00028058 prot_P21964 [extracellular] -> methyl-indole-3-acetate [cytosol] + SAH [cytosol]
   Genes: COMT

64. (No2)
   pmet_HMR_6715 [cytosol] + 0.00028058 prot_Q8WZ04 [extracellular] -> methyl-indole-3-acetate [cytosol] + SAH [cytosol]
   Genes: LRRC51

65. (No2)
   2.4582e-05 prot_P05091 [extracellular] + pmet_HMR_6714 [cytosol] -> H+ [cytosol] + indoleacetate [cytosol] + NADH [cytosol]
   Genes: ALDH2

66. (No3)
   2.4582e-05 prot_P30837 [extracellular] + pmet_HMR_6714 [cytosol] -> H+ [cytosol] + indoleacetate [cytosol] + NADH [cytosol]
   Genes: ALDH1B1

67. (No4)
   2.4582e-05 prot_P49189 [extracellular] + pmet_HMR_6714 [cytosol] -> H+ [cytosol] + indoleacetate [cytosol] + NADH [cytosol]
   Genes: ALDH9A1

68. (No5)
   2.4582e-05 prot_P49419 [extracellular] + pmet_HMR_6714 [cytosol] -> H+ [cytosol] + indoleacetate [cytosol] + NADH [cytosol]
   Genes: ALDH7A1

69. (No2)
   7.9365e-05 prot_P21397 [extracellular] + pmet_HMR_6713 [cytosol] -> H2O2 [cytosol] + indole-3-acetaldehyde [cytosol] + NH3 [cytosol]
   Genes: MAOA

70. (arm)
   5-hydroxy-L-tryptophan + O2 -> pmet_HMR_6716  (cytosol)
   Genes: IDO1 or IDO2

71. (No1)
   9.5785e-05 prot_P14902 [extracellular] + pmet_HMR_6716 [cytosol] -> 5-hydroxy-N-formylkynurenine [cytosol]
   Genes: IDO1

72. (No1)
   5-hydroxy-N-formylkynurenine [cytosol] + H2O [cytosol] + 1.0522e-05 prot_Q63HM1 [extracellular] -> 5-hydroxykynurenine [cytosol] + formate [cytosol]
   Genes: AFMID

73. (No1)
   5-hydroxykynurenine [cytosol] + 0.00011201 prot_P20711 [extracellular] -> 5-hydroxykynurenamine [cytosol] + CO2 [cytosol]
   Genes: DDC

74. (arm)
   5-hydroxykynurenamine + O2 -> pmet_HMR_6719  (cytosol)
   Genes: MAOB or MAOA

75. (No1)
   5.144e-05 prot_P27338 [extracellular] + pmet_HMR_6719 [cytosol] -> 4,6-dihydroxyquinoline [cytosol] + H2O2 [cytosol] + NH3 [cytosol]
   Genes: MAOB

76. (No2)
   5.144e-05 prot_P21397 [extracellular] + pmet_HMR_6719 [cytosol] -> 4,6-dihydroxyquinoline [cytosol] + H2O2 [cytosol] + NH3 [cytosol]
   Genes: MAOA

77. (No2)
   2.1204e-05 prot_Q6ZQW0 [extracellular] + pmet_HMR_6716 [cytosol] -> 5-hydroxy-N-formylkynurenine [cytosol]
   Genes: IDO2

78. (arm)
   L-dopa + SAM -> pmet_HMR_6730  (cytosol)
   Genes: COMT or LRRC51

79. (No1)
   0.00028058 prot_P21964 [extracellular] + pmet_HMR_6730 [cytosol] -> 3-O-methyldopa [cytosol] + SAH [cytosol]
   Genes: COMT

80. (No2)
   0.00028058 prot_Q8WZ04 [extracellular] + pmet_HMR_6730 [cytosol] -> 3-O-methyldopa [cytosol] + SAH [cytosol]
   Genes: LRRC51

81. (No1)
   L-dopa [cytosol] + 0.0039683 prot_P20711 [extracellular] -> CO2 [cytosol] + dopamine [cytosol]
   Genes: DDC

82. (reversible)
   acetaldehyde + dopamine -> H2O + salsolinol  (cytosol)

83. HMR_6734
   H2O + salsolinol -> acetaldehyde + dopamine  (cytosol)

84. (reversible)
   dopamine + pyruvate -> H2O + salsolinol-1-carboxylate  (cytosol)

85. HMR_6738
   H2O + salsolinol-1-carboxylate -> dopamine + pyruvate  (cytosol)

86. (arm)
   dopamine + H2O + O2 -> pmet_HMR_6758  (cytosol)
   Genes: MAOB or AOC3 or MAOA

87. (No1)
   0.0011156 prot_P27338 [extracellular] + pmet_HMR_6758 [cytosol] -> 3,4-dihydroxyphenylacetaldehyde [cytosol] + H2O2 [cytosol] + NH3 [cytosol]
   Genes: MAOB

88. (arm)
   3,4-dihydroxyphenylacetaldehyde + H2O + NAD+ -> pmet_HMR_6760  (cytosol)
   Genes: ALDH3B1 or ALDH3A1

89. (No1)
   6.132e-06 prot_P43353 [extracellular] + pmet_HMR_6760 [cytosol] -> 3,4-dihydroxyphenylacetate [cytosol] + H+ [cytosol] + NADH [cytosol]
   Genes: ALDH3B1

90. (arm)
   3,4-dihydroxyphenylacetate + SAM -> pmet_HMR_6762  (cytosol)
   Genes: COMT or LRRC51

91. (No1)
   0.00028058 prot_P21964 [extracellular] + pmet_HMR_6762 [cytosol] -> homovanillate [cytosol] + SAH [cytosol]
   Genes: COMT

92. (No2)
   0.00028058 prot_Q8WZ04 [extracellular] + pmet_HMR_6762 [cytosol] -> homovanillate [cytosol] + SAH [cytosol]
   Genes: LRRC51

93. (No2)
   6.132e-06 prot_P30838 [extracellular] + pmet_HMR_6760 [cytosol] -> 3,4-dihydroxyphenylacetate [cytosol] + H+ [cytosol] + NADH [cytosol]
   Genes: ALDH3A1

94. (arm)
   3,4-dihydroxyphenylacetaldehyde + H2O + NADP+ -> pmet_HMR_6761  (cytosol)
   Genes: ALDH3B1 or ALDH3A1

95. (No1)
   7.1592e-06 prot_P43353 [extracellular] + pmet_HMR_6761 [cytosol] -> 3,4-dihydroxyphenylacetate [cytosol] + H+ [cytosol] + NADPH [cytosol]
   Genes: ALDH3B1

96. (No2)
   7.1592e-06 prot_P30838 [extracellular] + pmet_HMR_6761 [cytosol] -> 3,4-dihydroxyphenylacetate [cytosol] + H+ [cytosol] + NADPH [cytosol]
   Genes: ALDH3A1

97. (No2)
   0.0005144 prot_Q16853 [extracellular] + pmet_HMR_6758 [cytosol] -> 3,4-dihydroxyphenylacetaldehyde [cytosol] + H2O2 [cytosol] + NH3 [cytosol]
   Genes: AOC3

98. (No3)
   0.0011156 prot_P21397 [extracellular] + pmet_HMR_6758 [cytosol] -> 3,4-dihydroxyphenylacetaldehyde [cytosol] + H2O2 [cytosol] + NH3 [cytosol]
   Genes: MAOA

99. (arm)
   dopamine + SAM -> pmet_HMR_6763  (cytosol)
   Genes: COMT or LRRC51

100. (No1)
   0.001462 prot_P21964 [extracellular] + pmet_HMR_6763 [cytosol] -> 3-methoxytyramine [cytosol] + SAH [cytosol]
   Genes: COMT

101. (arm)
   3-methoxytyramine + H2O + O2 -> pmet_HMR_6764  (cytosol)
   Genes: MAOB or MAOA

102. (No1)
   5.144e-05 prot_P27338 [extracellular] + pmet_HMR_6764 [cytosol] -> 3-methoxy-4-hydroxyphenylacetaldehyde [cytosol] + H2O2 [cytosol] + NH3 [cytosol]
   Genes: MAOB

103. (arm)
   3-methoxy-4-hydroxyphenylacetaldehyde + H2O + NAD+ -> pmet_HMR_6766  (cytosol)
   Genes: ALDH3B1 or ALDH3A1

104. (No1)
   6.132e-06 prot_P43353 [extracellular] + pmet_HMR_6766 [cytosol] -> H+ [cytosol] + homovanillate [cytosol] + NADH [cytosol]
   Genes: ALDH3B1

105. (No2)
   6.132e-06 prot_P30838 [extracellular] + pmet_HMR_6766 [cytosol] -> H+ [cytosol] + homovanillate [cytosol] + NADH [cytosol]
   Genes: ALDH3A1

106. (arm)
   3-methoxy-4-hydroxyphenylacetaldehyde + H2O + NADP+ -> pmet_HMR_6767  (cytosol)
   Genes: ALDH3B1 or ALDH3A1

107. (No1)
   7.1592e-06 prot_P43353 [extracellular] + pmet_HMR_6767 [cytosol] -> H+ [cytosol] + homovanillate [cytosol] + NADPH [cytosol]
   Genes: ALDH3B1

108. (No2)
   7.1592e-06 prot_P30838 [extracellular] + pmet_HMR_6767 [cytosol] -> H+ [cytosol] + homovanillate [cytosol] + NADPH [cytosol]
   Genes: ALDH3A1

109. (No2)
   5.144e-05 prot_P21397 [extracellular] + pmet_HMR_6764 [cytosol] -> 3-methoxy-4-hydroxyphenylacetaldehyde [cytosol] + H2O2 [cytosol] + NH3 [cytosol]
   Genes: MAOA

110. (No2)
   0.001462 prot_Q8WZ04 [extracellular] + pmet_HMR_6763 [cytosol] -> 3-methoxytyramine [cytosol] + SAH [cytosol]
   Genes: LRRC51

111. (No1)
   dopamine [cytosol] + H2O2 [cytosol] + 2.9026e-07 prot_P30041 [extracellular] -> dopamine-O-quinone [cytosol] + 2 H2O [cytosol]
   Genes: PRDX6

112. (reversible) (No1)
   dopamine-O-quinone [cytosol] + 2 H2O [cytosol] + 1.3275e-08 prot_P30041 [extracellular] -> dopamine [cytosol] + H2O2 [cytosol]
   Genes: PRDX6

113. (reversible) (No1)
   dopamine-O-quinone [cytosol] + H2O2 [cytosol] + 2.9026e-07 prot_P30041 [extracellular] -> dopaminochrome [cytosol] + 2 H+ [cytosol] + H2O [cytosol]
   Genes: PRDX6

114. (No1)
   dopaminochrome [cytosol] + 2 H+ [cytosol] + H2O [cytosol] + 1.3275e-08 prot_P30041 [extracellular] -> dopamine-O-quinone [cytosol] + H2O2 [cytosol]
   Genes: PRDX6

115. (reversible) (arm)
   dopaminochrome + GSH -> pmet_HMR_6815_REV  (cytosol)
   Genes: MGST1 or GSTO2 or MGST2 or GSTZ1 or GSTM1 or GSTM3 or MGST3 or GSTO1 or GSTM4 or GSTA4 or GSTT1 or GSTK1 or GSTM2 or GSTA1 or GSTA2

116. (reversible) (No1)
   2.0276e-07 prot_P10620 [extracellular] + pmet_HMR_6815_REV [cytosol] -> 5-S-glutathionyl-aminochrome reduced [cytosol]
   Genes: MGST1

117. (arm)
   5-S-glutathionyl-aminochrome reduced -> pmet_HMR_6815  (cytosol)
   Genes: MGST1 or GSTO2 or MGST2 or GSTZ1 or GSTM1 or GSTM3 or MGST3 or GSTO1 or GSTM4 or GSTA4 or GSTT1 or GSTK1 or GSTM2 or GSTA1 or GSTA2

118. (No1)
   pmet_HMR_6815 [cytosol] + 2.8935e-08 prot_P10620 [extracellular] -> dopaminochrome [cytosol] + GSH [cytosol]
   Genes: MGST1

119. (No2)
   pmet_HMR_6815 [cytosol] + 2.8935e-08 prot_Q9H4Y5 [extracellular] -> dopaminochrome [cytosol] + GSH [cytosol]
   Genes: GSTO2

120. (No3)
   pmet_HMR_6815 [cytosol] + 2.8935e-08 prot_Q99735 [extracellular] -> dopaminochrome [cytosol] + GSH [cytosol]
   Genes: MGST2

121. (No4)
   2.8935e-08 prot_O43708 [extracellular] + pmet_HMR_6815 [cytosol] -> dopaminochrome [cytosol] + GSH [cytosol]
   Genes: GSTZ1

122. (No5)
   pmet_HMR_6815 [cytosol] + 2.8935e-08 prot_P09488 [extracellular] -> dopaminochrome [cytosol] + GSH [cytosol]
   Genes: GSTM1

123. (No6)
   pmet_HMR_6815 [cytosol] + 2.8935e-08 prot_P21266 [extracellular] -> dopaminochrome [cytosol] + GSH [cytosol]
   Genes: GSTM3

124. (No7)
   pmet_HMR_6815 [cytosol] + 2.8935e-08 prot_O14880 [extracellular] -> dopaminochrome [cytosol] + GSH [cytosol]
   Genes: MGST3

125. (No8)
   pmet_HMR_6815 [cytosol] + 2.8935e-08 prot_P78417 [extracellular] -> dopaminochrome [cytosol] + GSH [cytosol]
   Genes: GSTO1

126. (No9)
   pmet_HMR_6815 [cytosol] + 2.8935e-08 prot_Q03013 [extracellular] -> dopaminochrome [cytosol] + GSH [cytosol]
   Genes: GSTM4

127. (No10)
   pmet_HMR_6815 [cytosol] + 2.8935e-08 prot_O15217 [extracellular] -> dopaminochrome [cytosol] + GSH [cytosol]
   Genes: GSTA4

128. (No11)
   pmet_HMR_6815 [cytosol] + 2.8935e-08 prot_Q9Y2Q3 [extracellular] -> dopaminochrome [cytosol] + GSH [cytosol]
   Genes: GSTK1

129. (No12)
   pmet_HMR_6815 [cytosol] + 2.8935e-08 prot_P28161 [extracellular] -> dopaminochrome [cytosol] + GSH [cytosol]
   Genes: GSTM2

130. (No13)
   pmet_HMR_6815 [cytosol] + 2.8935e-08 prot_P08263 [extracellular] -> dopaminochrome [cytosol] + GSH [cytosol]
   Genes: GSTA1

131. (No14)
   pmet_HMR_6815 [cytosol] + 2.8935e-08 prot_P09210 [extracellular] -> dopaminochrome [cytosol] + GSH [cytosol]
   Genes: GSTA2

132. (reversible) (No2)
   2.0276e-07 prot_Q9H4Y5 [extracellular] + pmet_HMR_6815_REV [cytosol] -> 5-S-glutathionyl-aminochrome reduced [cytosol]
   Genes: GSTO2

133. (reversible) (No3)
   2.0276e-07 prot_Q99735 [extracellular] + pmet_HMR_6815_REV [cytosol] -> 5-S-glutathionyl-aminochrome reduced [cytosol]
   Genes: MGST2

134. (reversible) (No4)
   2.0276e-07 prot_O43708 [extracellular] + pmet_HMR_6815_REV [cytosol] -> 5-S-glutathionyl-aminochrome reduced [cytosol]
   Genes: GSTZ1

135. (reversible) (No5)
   2.0276e-07 prot_P09488 [extracellular] + pmet_HMR_6815_REV [cytosol] -> 5-S-glutathionyl-aminochrome reduced [cytosol]
   Genes: GSTM1

136. (reversible) (No6)
   2.0276e-07 prot_P21266 [extracellular] + pmet_HMR_6815_REV [cytosol] -> 5-S-glutathionyl-aminochrome reduced [cytosol]
   Genes: GSTM3

137. (reversible) (No7)
   2.0276e-07 prot_O14880 [extracellular] + pmet_HMR_6815_REV [cytosol] -> 5-S-glutathionyl-aminochrome reduced [cytosol]
   Genes: MGST3

138. (reversible) (No8)
   2.0276e-07 prot_P78417 [extracellular] + pmet_HMR_6815_REV [cytosol] -> 5-S-glutathionyl-aminochrome reduced [cytosol]
   Genes: GSTO1

139. (reversible) (No9)
   2.0276e-07 prot_Q03013 [extracellular] + pmet_HMR_6815_REV [cytosol] -> 5-S-glutathionyl-aminochrome reduced [cytosol]
   Genes: GSTM4

140. (reversible) (No10)
   2.0276e-07 prot_O15217 [extracellular] + pmet_HMR_6815_REV [cytosol] -> 5-S-glutathionyl-aminochrome reduced [cytosol]
   Genes: GSTA4

141. (reversible) (No11)
   2.0276e-07 prot_Q9Y2Q3 [extracellular] + pmet_HMR_6815_REV [cytosol] -> 5-S-glutathionyl-aminochrome reduced [cytosol]
   Genes: GSTK1

142. (reversible) (No12)
   2.0276e-07 prot_P28161 [extracellular] + pmet_HMR_6815_REV [cytosol] -> 5-S-glutathionyl-aminochrome reduced [cytosol]
   Genes: GSTM2